Organism: Thomasclavelia cocleata. Proteins placed by automatic annotation (unreviewed entries).

Member: acyl phosphate:glycerol-3-phosphate acyltransferase (EC 2.3.1.275). Genes: plsY (SAMN04489758_10126, A0A1I0BBK1)
  an acyl phosphate + sn-glycerol 3-phosphate = a 1-acyl-sn-glycero-3-phosphate + phosphate [RHEA:34075]
Member: phosphate acyltransferase (EC 2.3.1.274). Genes: plsX (SAMN04489758_11074, A0A1I0EE89)
  a fatty acyl-[ACP] + phosphate = an acyl phosphate + holo-[ACP] [RHEA:42292]

Pathway: phospholipid metabolism (lipid metabolism) in Thomasclavelia cocleata.
